Organism: Physcomitrium patens
Source: MapMan bin assignment (MapMan 3, cosmoss V1.6)

Genes assigned to this bin (25):
Pp1s100_118V6.1, Pp1s100_118V6.2, Pp1s13_291V6.1, Pp1s13_291V6.2, Pp1s13_291V6.3, Pp1s175_135V6.1, Pp1s188_85V6.1, Pp1s246_60V6.1, Pp1s246_60V6.2, Pp1s246_60V6.3, Pp1s246_60V6.4, Pp1s301_43V6.1, Pp1s301_43V6.2, Pp1s351_44V6.1, Pp1s351_44V6.2, Pp1s351_49V6.1, Pp1s37_13V6.1, Pp1s37_13V6.2, Pp1s37_13V6.3, Pp1s391_41V6.1, Pp1s391_41V6.2, Pp1s421_1V6.1, Pp1s421_1V6.2, Pp1s421_1V6.3, Pp1s92_104V6.1

MapMan bin: protein > targeting > secretory pathway > plasma membrane
Identifier: 29.3.4.4
Parent bin: protein > targeting > secretory pathway
